A KEGG organism pathway
Organism: Bombiscardovia apis (Prokaryotes > Bacteria > Actinomycetota > Bombiscardovia)
Genes are placed on KEGG's reference pathway by orthology. The organism may not use every step.
Only part of this genome's gene assignments is listed here.

Reactions:
Succinate + Quinone => Fumarate + Hydroquinone. Quinone + Succinate <=> Hydroquinone + Fumarate (R02164, EC 1.3.5.1). Catalysed by succinate dehydrogenase flavoprotein subunit: sdhA_1 (KIMH_05310); succinate dehydrogenase iron-sulfur subunit: sdhB_1 (KIMH_05300).

Other genes on the map:
KIMH_02500: cytochrome ubiquinol oxidase subunit I [K00425; EC 7.1.1.7]
KIMH_02510: cytochrome c oxidase assembly protein [K00426; EC 7.1.1.7]
ppk (KIMH_14650): polyphosphate kinase [K00937; EC 2.7.4.1]
ppa (KIMH_01490): inorganic pyrophosphatase [K01507; EC 3.6.1.1]
atpB (KIMH_01540): F-type H+-transporting ATPase subunit a [K02108]
atpF (KIMH_01560): F-type H+-transporting ATPase subunit b [K02109]
atpE (KIMH_01550): F-type H+-transporting ATPase subunit c [K02110]
atpA (KIMH_01580): ATP synthase subunit alpha [K02111; EC 7.1.2.2, 7.2.2.1]
atpD (KIMH_01600): ATP synthase subunit beta [K02112; EC 7.1.2.2, 7.2.2.1]
atpH (KIMH_01570): F-type H+-transporting ATPase subunit delta [K02113]
atpC (KIMH_01610): F-type H+-transporting ATPase subunit epsilon [K02114]
atpG (KIMH_01590): F-type H+-transporting ATPase subunit gamma [K02115]
ndh1 (KIMH_02490): NADH dehydrogenase [K03885; EC 1.6.5.9]

Name of this pathway: Oxidative phosphorylation - Bombiscardovia apis
KEGG pathway bapk00190
Class: Metabolism > Energy metabolism

Modules complete in this genome:
F-type ATPase, prokaryotes and chloroplasts (M00157)
